oxidized GTP and dGTP detoxification

Organism: Arabidopsis lyrata
Source: AlyrataCyc enzyme list, placed on PMN pathways by enzyme name (computationally predicted pathway/genome database)

Identifier: PWY-6502
Synonyms: oxidized GTP and dGTP detoxification I; oxidized guanosine triphosphate and deoxyguanosine triphosphate detoxification I; 8-oxo-7,8-dihydro-guanosine-triphosphate and 8-oxo-7,8-dihydro-deoxyguanosine-triphosphate I
Pathway class: Metabolic Clusters; 8-oxo-GTP and 8-oxo-dGTP Detoxification
Evidence in the reference record: experimental

Summary (from the reference record of this pathway):
General background Maintenance of genomic and transcriptomic integrity is a vital goal of all organisms. Cells are often subjected to reactive oxygen species (ROS), such as hydroxyl radical, that can arise from due to oxidative stress, ionizing radiation, and certain aspects of normal cellular metabolism. These ROS can modify nucletide bases and cause problems during DNA replication and RNA transcription. This damage can occur on free nucleotides or in the context of DNA or RNA macromolecules. Organisms have evolved several strategies for trying to combat the damage that can be caused by oxidative stress, including this pathway that is involved in eliminating a source of potentially mutagenic nucleotides before they can be used for DNA replication or mRNA transcription. Oxidation of the free GTP and dGTP can occur spontaneously in cells when a hydroxyl radical attacks the C8 position of the purine base guanine [PMID 16863995]. If the 8-oxo-7,8-dihydro-2'-dGTP is incorporated into DNA, it can mispair with a C or an A and lead to G:C ->T:A or A:T -> C:G transversions respectively, although the A:T to C:G transversion seems to be more common in vivo ([PMID 1309939]). Similarly, an 8-oxo-7,8-dihydro-2'-GTP can be incorrectly incorporated opposite an adenosine residue during RNA transcription [PMID 17804481]. To prevent these errors, a Nudix hydrolase acts to remove a pyrophophate group from the oxidized nucelotides, thus, rendering them incompetent for incorporation into DNA or RNA. It is important to note that there is evidence from humans that 8-oxo-7,8-dihydro-2'-dGMP cannot be re-phosphorylated by the guanylate kinase enzyme [PMID 7819228]. Oxidized (d)GTP appears to be a potentially major source of genetic lesions. Both mutant E.coli and eukaryotes show marked increases in DNA and RNA errors when this pathway is blocked. And the errors caused by the failure of this pathway may be linked to cancer and other DNA-damage related diseases [PMID 1309939, 17804481]. About this pathway The ROS-induced steps shown in this pathway occur spontaneously. The subsequent de-toxification of the damaged free nucleotides is carried out by the members of the Nudix family of hydrolases. MutT from E.coli was the first characterized protein shown to have this protective pyrophosphatase activity [PMID 9311918]. Homologs of this protein have been functionally characterized in species as distantly related as humans [PMID 1332067], the yeast S. cerevisiae [PMID 15475388], and Arabidopsis plants [PMID 15878881, 17804481] suggesting that this is a widely conserved pathway for preventing genomic and transcriptomic errors in the presence of ROS. In humans, 8-oxo-dGMP is further degraded to 8-oxo-deoxyguanosine which can exit through the cell membrane, and end up in the urine where it is used as a diagnostic measurement of oxidative stress [PMID 7819228]. It is unclear what downstream steps are used to remove or recycle 8-oxo-GMP or 8-oxo-dGMP in other organisms.

Reactions in order:
1. GTP + 2 hydroxyl radical => 8-oxo-GTP + H2O (RXN-11409; spontaneous)
2. 8-oxo-GTP + H2O => H+ + 8-oxo-GMP + diphosphate (EC 3.6.1.55; RXN-11397)
   no enzyme is linked to this step in the database
3. dGTP + 2 hydroxyl radical => 8-oxo-dGTP + H2O (RXN-11410; spontaneous)
4. 8-oxo-dGTP + H2O => H+ + 8-oxo-dGMP + diphosphate (EC 3.6.1.55; RXN-11396)
   enzyme: 8-oxo-dGTP diphosphatase, encoded by AL2G27690

Genes (1): AL2G27690
